Organism: Globisporangium ultimum DAOM BR144. Proteins placed by automatic annotation (unreviewed entries).

Other members. Genes: PYU1_G013662 (K3X8Z2)

Pathway: prephenate biosynthesis (metabolic intermediate biosynthesis) in Globisporangium ultimum DAOM BR144.
